Glycine biosynthesis in Eggerthella guodeyinii

Class: Amino-acid biosynthesis. Proteins placed by automatic annotation (unreviewed entries).

Sub-pathway: glycine from L-serine
Step 1 of 1: glycine hydroxymethyltransferase (EC 2.1.2.1). Genes: glyA (GJG86_13190, A0A6N7RS09)
  (6R)-5,10-methylene-5,6,7,8-tetrahydrofolate + glycine + H2O = (6S)-5,6,7,8-tetrahydrofolate + L-serine [RHEA:15481]
